D-glycero-D-manno-heptose 7-phosphate biosynthesis in Paraburkholderia acidisoli

Class: Carbohydrate biosynthesis. Proteins placed by automatic annotation (unreviewed entries).

Sub-pathway: D-glycero-alpha-D-manno-heptose 7-phosphate and D-glycero-beta-D-manno-heptose 7-phosphate from sedoheptulose 7-phosphate
Step 1 of 1: D-sedoheptulose-7-phosphate isomerase (EC 5.3.1.28). Genes: gmhA (FAZ98_00565, A0A7Z2GEI0)
  2 D-sedoheptulose 7-phosphate = D-glycero-alpha-D-manno-heptose 7-phosphate + D-glycero-beta-D-manno-heptose 7-phosphate [RHEA:27489]
